Organism: Hahella chejuensis KCTC 2396, genome GCF_000012985.1 (Gammaproteobacteria); 6 of 8 orthologous groups of one pathway present.

- CysN, Sulfate adenylyltransferase large subunit (COG2895; EC 2.7.7.4): HCH_RS24000 (WP_011399079.1, 551 aa)
- CysC, Adenylylsulfate kinase (COG0529; EC 2.7.1.25): HCH_RS12380 (WP_011396592.1, 207 aa), HCH_RS27735 (WP_011399870.1, 220 aa)
- CysH, Phosphoadenylyl sulfate (PAPS) reductase (COG0175; EC 1.8.4.8): HCH_RS12030 (WP_011396516.1, 241 aa), HCH_RS17925 (WP_011397799.1, 236 aa), HCH_RS23995 (WP_011399078.1, 302 aa), HCH_RS31770 (WP_011400708.1, 527 aa)
- CysI, Sulfite reductase beta subunit (hemoprotein) (COG0155; EC 1.8.1.2): HCH_RS11490 (WP_011396408.1, 553 aa)
- CysE, Serine acetyltransferase (COG1045; EC 2.3.1.30): HCH_RS19945 (WP_011398234.1, 253 aa), HCH_RS21645 (WP_011398583.1, 217 aa), HCH_RS27700 (WP_011399863.1, 193 aa), HCH_RS27705 (WP_238384937.1, 199 aa), HCH_RS27750 (WP_011399875.1, 191 aa)
- CysK, Cysteine synthase (COG0031; EC 2.5.1.47): HCH_RS08175 (WP_011395718.1, 296 aa), HCH_RS11875 (WP_011396481.1, 321 aa), HCH_RS16550 (WP_011397499.1, 354 aa), HCH_RS30230 (WP_011400382.1, 350 aa)
Not found in this genome: MET3 (COG2046), CysJ (COG0369)

Pathway or system: Cysteine biosynthesis.
